GDP-mannose biosynthesis

Organism: Brassica rapa FPsc
Source: Brapa_FPscCyc table of 20180702 (computationally predicted pathway/genome database)

Steps:
1. α-D-glucose 6-phosphate <=> β-D-fructofuranose 6-phosphate (EC 5.3.1.9; PGLUCISOM-RXN)
   enzyme: glucose-6-phosphate isomerase, encoded by Brara.A01467, Brara.I01748, Brara.K01490
2. β-D-fructofuranose 6-phosphate <=> D-mannopyranose 6-phosphate (EC 5.3.1.8; MANNPISOM-RXN)
   enzyme: mannose-6-phosphate isomerase, encoded by Brara.A03879, Brara.B01694, Brara.E03572
3. D-mannopyranose 6-phosphate => α-D-mannose 1-phosphate (EC 5.4.2.8; PHOSMANMUT-RXN)
   enzyme: phosphomannomutase, encoded by Brara.B00718, Brara.C02312, Brara.D02766, Brara.E00529, Brara.G03004
4. H+ + α-D-mannose 1-phosphate + GTP => GDP-α-D-mannose + diphosphate (EC 2.7.7.13; 2.7.7.13-RXN)
   enzyme: mannose-1-phosphate guanylyltransferase, encoded by Brara.B02143, Brara.C02031, Brara.C02663, Brara.D01226, Brara.D02413, Brara.E00601, Brara.G02255, Brara.G03311, Brara.K00541

Genes (20): Brara.A01467, Brara.I01748, Brara.K01490, Brara.A03879, Brara.B01694, Brara.E03572, Brara.B00718, Brara.C02312, Brara.D02766, Brara.E00529, Brara.G03004, Brara.B02143, Brara.C02031, Brara.C02663, Brara.D01226, Brara.D02413, Brara.E00601, Brara.G02255, Brara.G03311, Brara.K00541

Identifier: PWY-5659
Pathway class: GDP-sugar Biosynthesis
Linked pathways: GDP-α-D-mannose -> GDP-L-fucose biosynthesis I (from GDP-D-mannose)
Evidence in the reference record: experimental

Summary (from the reference record of this pathway):
General Information: Most of the carbon fixed by higher plants is used in the the synthesis of the cell wall. In addition, smaller amounts are also incorporated into a variety of glycosylated molecules, such as glycoproteins, proteoglycans and glycolipids. The enzymes involved in the synthesis of these molecules are known as glycosyltransferases, which utilize nucleoside 5'-diphospho-sugars (also known as or NTP-sugars, sugar nucleotides or nucleotide sugars) as donor substrates. Two of the major points of synthesis of NTP-sugars are the synthesis of UDP-D-glucose and GDP-α-D-mannose, from which most other NTP-sugars are derived. GDP-α-D-mannose is synthesized from α-D-mannose 1-phosphate and GTP by a GDP-mannose pyrophosphorylase. GDP-mannose is a precursor for a number of other GDP-sugars including GDP-L-fucose and GDP-β-L-galactose, the latter being involved in ascorbic acid (vitamin C) biosynthesis (see L-ascorbate biosynthesis I (L-galactose pathway)). Furthermore, GDP-mannose is important for the addition of mannose residues to cell wall molecules [PMID 11226227], as well as a precursor of GDP-fucose (see GDP-L-fucose biosynthesis I (from GDP-D-mannose)), which is used to add fucose residues [PMID 10373113, 11226227].
